Organism: Sphingomonas psychrotolerans. Proteins placed by automatic annotation (unreviewed entries).

Member: enoyl-[acyl-carrier-protein] reductase (NADH) (EC 1.3.1.9). Genes: CVN68_11385 (A0A2K8MF38)
  a 2,3-saturated acyl-[ACP] + NAD(+) = a (2E)-enoyl-[ACP] + NADH + H(+) [RHEA:10240]
Member: beta-ketoacyl-[acyl-carrier-protein] synthase III (EC 2.3.1.180). Genes: fabH (CVN68_14820, A0A2K8MGR9)
  malonyl-[ACP] + acetyl-CoA + H(+) = 3-oxobutanoyl-[ACP] + CO2 + CoA [RHEA:12080]
Member: 3-oxoacyl-[acyl-carrier-protein] reductase (EC 1.1.1.100). Genes: fabG (CVN68_05610, A0A2K8MCA4)
  a (3R)-hydroxyacyl-[ACP] + NADP(+) = a 3-oxoacyl-[ACP] + NADPH + H(+) [RHEA:17397]
Member: beta-ketoacyl-[acyl-carrier-protein] synthase I (EC 2.3.1.41); beta-ketoacyl-[acyl-carrier-protein] synthase II (EC 2.3.1.179). Genes: fabF (CVN68_05595, A0A2K8MSG6)
  a fatty acyl-[ACP] + malonyl-[ACP] + H(+) = a 3-oxoacyl-[ACP] + holo-[ACP] + CO2 [RHEA:22836]
  (9Z)-hexadecenoyl-[ACP] + malonyl-[ACP] + H(+) = 3-oxo-(11Z)-octadecenoyl-[ACP] + holo-[ACP] + CO2 [RHEA:55040]
Other members. Genes: acpP (CVN68_05600, A0A2K8MG38), accB (CVN68_20940, A0A2K8MJS1)

Pathway: fatty acid biosynthesis (lipid metabolism) in Sphingomonas psychrotolerans.
